Siroheme biosynthesis in Pleurotus ostreatus

Class: Porphyrin-containing compound metabolism. Proteins placed by automatic annotation (unreviewed entries).

Sub-pathway: sirohydrochlorin from precorrin-2
Step 1 of 1: precorrin-2 dehydrogenase (EC 1.3.1.76). Genes: MET8 (PC9H_001040, A0A8H7DYB7)
  precorrin-2 + NAD(+) = sirohydrochlorin + NADH + 2 H(+) [RHEA:15613]
